Glycerolipid metabolism - Corynebacterium lizhenjunii
KEGG pathway cliz00561
Organism: Corynebacterium lizhenjunii (Prokaryotes > Bacteria > Actinomycetota > Corynebacterium)
Genes are placed on KEGG's reference pathway by orthology. The organism may not use every step.
Class: Metabolism > Lipid metabolism

Reactions
  1-Acyl-sn-glycerol 3-phosphate => Phosphatidate. Phosphatidate + CoA <=> 1-Acyl-sn-glycerol 3-phosphate + Acyl-CoA (R02241, EC 2.3.1.51). Catalysed by 1-acyl-sn-glycerol-3-phosphate acyltransferase: G7Y31_08125.
  sn-Glycerol 3-phosphate => Glycerol. sn-Glycerol 3-phosphate + H2O <=> Glycerol + Orthophosphate (R00841, EC 3.1.3.21). Catalysed by glycerol-1-phosphatase: G7Y31_05510.
  Glycerol => sn-Glycerol 3-phosphate. ATP + Glycerol <=> ADP + sn-Glycerol 3-phosphate (R00847, EC 2.7.1.30). Catalysed by glycerol kinase: glpK (G7Y31_11045).
  D-Glycerate => 2-Phospho-D-glycerate. D-Glycerate + ATP <=> 2-Phospho-D-glycerate + ADP (R08572, EC 2.7.1.165). Catalysed by glycerate 2-kinase: G7Y31_07715.
  Glycerol <=> D-Glyceraldehyde. Glycerol + NADP+ <=> D-Glyceraldehyde + NADPH + H+ (R01041, EC 1.1.1.2). Catalysed by alcohol dehydrogenase (NADP+): G7Y31_04950.
